MapMan bin: Carbohydrate metabolism > sucrose metabolism > degradation > sucrose synthase
Species: Digitaria exilis
Database: MapMan bin assignment (PLAZA 5.0)
Identifier: 3.1.4.2
Parent bin: Carbohydrate metabolism > sucrose metabolism > degradation

Genes assigned to this bin (10):
Dexi4A01G0006830, Dexi9B01G0031880, Dexi1A01G0032310, Dexi9A01G0036350, Dexi9B01G0035050, Dexi4B01G0007150, Dexi9A01G0033100, Dexi4A01G0024480, Dexi1B01G0031490, Dexi4B01G0023790
